Protein homeostasis > protein quality control > smallHsp holdase chaperone activities > class-ER protein
Zoysia japonica ssp. nagirizaki, MapMan bin assignment (PLAZA 5.0)

Identifier: 19.1.8.12
Parent bin: Protein homeostasis > protein quality control > smallHsp holdase chaperone activities

Genes assigned to this bin (2):
- Zjn_sc00058.1.g01660.1.am.mk
- Zjn_sc00031.1.g03950.1.sm.mk
